A KEGG organism pathway
Organism: Hymenobacter latericius (Prokaryotes > Bacteria > Bacteroidota > Hymenobacter)
Genes are placed on KEGG's reference pathway by orthology. The organism may not use every step.
Only part of this genome's gene assignments is listed here.

## Reactions
* Glycerone phosphate => D-Glyceraldehyde 3-phosphate. D-Glyceraldehyde 3-phosphate <=> Glycerone phosphate (R01015, EC 5.3.1.1). Catalysed by triosephosphate isomerase (TIM): tpiA (OIS50_17205).

This pathway is Inositol phosphate metabolism - Hymenobacter latericius.
KEGG pathway hyq00562
Class: Metabolism > Carbohydrate metabolism
